Nucleotides and nucleic acids in Actinomadura oligospora ATCC 43269
Subsystem of EMBL GEMs Actinomadura oligospora ATCC 43269, a genome-scale metabolic model of Actinomadura oligospora ATCC 43269. It holds 7 reactions and 2 genes.
The model file names no subsystems; reactions are grouped by the subsystem or pathway that their identifiers have in BiGG, VMH, KEGG or MetaCyc, so a group may be only a fragment of its pathway.

reaction | equation | compartment | EC | gene rule | PMID
3  nucleotidase  3  AMP | H2O + 3'-AMP => Adenosine + Phosphate | cytosol | 3.1.3.6 | WP_084337663.1 | -
3  nucleotidase  3  UMP | H2O + 3'-UMP => Phosphate + Uridine | cytosol | 3.1.3.6 | WP_084337663.1 | -
3  nucleotidase  3  cMP | H2O + 3'-cmp => Cytidine + Phosphate | cytosol | 3.1.3.6 | WP_084337663.1 | -
3  nucleotidase  guanosine 3  phosphate | H2O + 3'-GMP => Guanosine + Phosphate | cytosol | 3.1.3.6 | WP_084337663.1 | -
Deoxycytidine kinase | ATP + Deoxycytidine => ADP + DCMP + H+ | cytosol | 2.7.1.145, 2.7.1.213, 2.7.1.74 | - | -
NAD kinase  dTTP | DTTP + NAD+ => DTDP + H+ + NADP+ | cytosol | 2.7.1.23 | - | -
Uricase | 2 H2O + O2 + Urate => Allantoin + CO2 + Hydrogen peroxide | cytosol | 1.7.3.3 | WP_026415192.1 | -

Genes: WP_084337663.1, WP_026415192.1